Taurine and hypotaurine metabolism - Pseudomonas palleroniana
KEGG pathway ppae00430
Organism: Pseudomonas palleroniana (Prokaryotes > Bacteria > other Gammaproteobacteria > Pseudomonas)
Projected from a reference pathway through KEGG orthologs, so not all of it need apply to this organism.
Class: Metabolism > Metabolism of other amino acids

Reactions:
Acetyl-CoA <=> Acetyl phosphate. Acetyl-CoA + Orthophosphate <=> CoA + Acetyl phosphate (R00230, EC 2.3.1.8). Catalysed by phosphate acetyltransferase: pta (LDL65_15120).
L-Glutamate => 2-Oxoglutarate. L-Glutamate + NAD+ + H2O <=> 2-Oxoglutarate + Ammonia + NADH + H+ (R00243, EC 1.4.1.2). Catalysed by glutamate dehydrogenase: LDL65_26790.
Taurine => 5-L-Glutamyl-taurine. (5-L-Glutamyl)-peptide + Taurine <=> Peptide + 5-L-Glutamyl-taurine (R01687, EC 2.3.2.2). Catalysed by gamma-glutamyltranspeptidase / glutathione hydrolase: ggt (LDL65_14810), ggt (LDL65_23740), LDL65_25475.
Taurine => Aminoacetaldehyde + Sulfite. Taurine + 2-Oxoglutarate + Oxygen <=> Sulfite + Aminoacetaldehyde + Succinate + CO2 (R05320, EC 1.14.11.17). Catalysed by taurine dioxygenase: tauD (LDL65_12510).
